A KEGG organism pathway
Organism: Galbibacter sp. BG1 (Prokaryotes > Bacteria > Bacteroidota > Galbibacter)
Genes are placed on KEGG's reference pathway by orthology. The organism may not use every step.
Only part of this genome's gene assignments is listed here.

## Reactions
1-Acyl-sn-glycerol 3-phosphate => Phosphatidate. Phosphatidate + CoA <=> 1-Acyl-sn-glycerol 3-phosphate + Acyl-CoA (R02241, EC 2.3.1.51). Catalysed by 1-acyl-sn-glycerol-3-phosphate acyltransferase: HX109_06120, HX109_06660.
1,2-Diacyl-sn-glycerol => Phosphatidate. ATP + 1,2-Diacyl-sn-glycerol <=> ADP + Phosphatidate (R02240, EC 2.7.1.107). Catalysed by diacylglycerol kinase (ATP): HX109_13280.
Digalactosyl-diacylglycerol => 1,2-Diacyl-3-beta-D-galactosyl-sn-glycerol. Digalactosyl-diacylglycerol + H2O <=> 1,2-Diacyl-3-beta-D-galactosyl-sn-glycerol + D-Galactose (R04470, EC 3.2.1.22). Catalysed by alpha-galactosidase: HX109_09720.
D-Glyceraldehyde <=> D-Glycerate. D-Glyceraldehyde + NAD+ + H2O <=> D-Glycerate + NADH + H+ (R01752, EC 1.2.1.3). Catalysed by aldehyde dehydrogenase (NAD+): HX109_03720, HX109_12425.
Glycerol <=> D-Glyceraldehyde. Glycerol + NADP+ <=> D-Glyceraldehyde + NADPH + H+ (R01041, EC 1.1.1.2). Catalysed by alcohol dehydrogenase (NADP+): HX109_02405; alcohol dehydrogenase (NADP+): HX109_07560.

The pathway described above: Glycerolipid metabolism - Galbibacter sp. BG1
KEGG pathway gaa00561
Class: Metabolism > Lipid metabolism
